Glycine biosynthesis in Klebsiella indica

Class: Amino-acid biosynthesis. Proteins placed by automatic annotation (unreviewed entries).

Sub-pathway: glycine from L-serine
Step 1 of 1: glycine hydroxymethyltransferase (EC 2.1.2.1). Genes: glyA (FE839_11955, A0A5R9LHJ6)
  (6R)-5,10-methylene-5,6,7,8-tetrahydrofolate + glycine + H2O = (6S)-5,6,7,8-tetrahydrofolate + L-serine [RHEA:15481]
